Pathway: Quorum sensing - Gemmatimonas groenlandica
KEGG pathway ggr02024
Organism: Gemmatimonas groenlandica (Prokaryotes > Bacteria > Gemmatimonadota > Gemmatimonas)
Genes are placed on KEGG's reference pathway by orthology. The organism may not use every step.
Only part of this genome's gene assignments is listed here.
Class: Cellular Processes > Cellular community - prokaryotes

[Genes]
- HKW67_03495: long-chain fatty acid--CoA ligase [K01897; EC 6.2.1.3]
- HKW67_11020: long-chain fatty acid--CoA ligase [K01897; EC 6.2.1.3]
- HKW67_11135: peptide ABC transporter substrate-binding protein [K02035]
- secA (HKW67_04525): preprotein translocase subunit SecA [K03070; EC 7.4.2.8]
- secE (HKW67_10620): preprotein translocase subunit SecE [K03073]
- secG (HKW67_05670): preprotein translocase subunit SecG [K03075]
- secY (HKW67_10415): preprotein translocase subunit SecY [K03076]
- ffh (HKW67_02655): signal recognition particle subunit SRP54 [K03106; EC 3.6.5.4]
- ftsY (HKW67_07135): fused signal recognition particle receptor [K03110]
- yajC (HKW67_11845): preprotein translocase subunit YajC [K03210]
- yidC (HKW67_15755): YidC/Oxa1 family membrane protein insertase [K03217]
- HKW67_10710: two-component system, NarL family, response regulator DegU [K07692]
- ribD (HKW67_06940): diaminohydroxyphosphoribosylaminopyrimidine deaminase / 5-amino-6-(5-phosphoribosylamino)uracil reductase [K11752; EC 3.5.4.26, 1.1.1.193]
